Organism: Vagococcus fluvialis bH819. Proteins placed by automatic annotation (unreviewed entries).

Sub-pathway: D-tagatose 6-phosphate from D-galactose 6-phosphate
Step 1 of 1: galactose-6-phosphate isomerase (EC 5.3.1.26). Genes: lacA (FM121_02585, A0A1X6WKV0), lacB (FM121_02590, A0A1X6WL00)
  aldehydo-D-galactose 6-phosphate = keto-D-tagatose 6-phosphate [RHEA:13033]

Pathway: D-galactose 6-phosphate degradation (carbohydrate metabolism) in Vagococcus fluvialis bH819.
